Arginine and proline metabolism in Paeniclostridium sordellii SSCC35109
Subsystem of AGORA2 Paeniclostridium sordellii SSCC35109, a genome-scale metabolic model of Paeniclostridium sordellii SSCC35109, version 2.01. It holds 16 reactions and 34 genes.
Reactions are grouped by the subsystem they have in other AGORA2 strains.

- 5-Aminopentanoate + Lipoate <-> dihydrolipoate + H+ + D-proline in the cytoplasm. 5-Aminopentanoate:lipoate oxidoreductase (cyclizing) (EC 1.4.1.12, 1.21.4.1), encoded by Paeniclostridium_sordellii_SSCC35109__.RAST.CDS.2859 or Paeniclostridium_sordellii_SSCC35109__.RAST.CDS.2858 or Paeniclostridium_sordellii_SSCC35109__.RAST.CDS.2857 or Paeniclostridium_sordellii_SSCC35109__.RAST.CDS.2856 or Paeniclostridium_sordellii_SSCC35109__.RAST.CDS.2861 or Paeniclostridium_sordellii_SSCC35109__.RAST.CDS.2857 or Paeniclostridium_sordellii_SSCC35109__.RAST.CDS.2856 or Paeniclostridium_sordellii_SSCC35109__.RAST.CDS.2861. MetaNetX MNXR7652.
- L-proline <-> D-proline in the cytoplasm. proline racemase (EC 5.1.1.4), encoded by Paeniclostridium_sordellii_SSCC35109__.RAST.CDS.2855. MetaNetX MNXR5681.
- 5-Deoxyadenosine + H2O -> 5-deoxyribose + Adenine in the cytoplasm. 5-deoxyadenosine nuclosidase, no gene assigned.
- S-Adenosyl-L-methionine + H+ -> S-Adenosylmethioninamine + CO2 in the cytoplasm. Adenosylmethionine Decarboxylase (EC 4.1.1.50), encoded by Paeniclostridium_sordellii_SSCC35109__.RAST.CDS.503. Rhea 15984; KEGG R00178; MetaNetX MNXR95455.
- L-arginine + H2O -> L-citrulline + Ammonium in the cytoplasm. Arginine deiminase (EC 3.5.3.6), encoded by Paeniclostridium_sordellii_SSCC35109__.RAST.CDS.1420 or Paeniclostridium_sordellii_SSCC35109__.RAST.CDS.494. MetaNetX MNXR81722.
- L-arginine + H+ -> agmatinium(2+) + CO2 in the cytoplasm. arginine decarboxylase (EC 4.1.1.19), encoded by Paeniclostridium_sordellii_SSCC35109__.RAST.CDS.502. MetaNetX MNXR778.
- agmatinium(2+) + H2O -> Putrescine + Urea in the cytoplasm. agmatinase (EC 3.5.3.11), encoded by Paeniclostridium_sordellii_SSCC35109__.RAST.CDS.505. MetaNetX MNXR558.
- H2O + 2 H+ + Urea -> CO2 + 2 Ammonium in the cytoplasm. urease (EC 3.5.1.5), encoded by (Paeniclostridium_sordellii_SSCC35109__.RAST.CDS.1511 and Paeniclostridium_sordellii_SSCC35109__.RAST.CDS.1513 and Paeniclostridium_sordellii_SSCC35109__.RAST.CDS.1512) or (Paeniclostridium_sordellii_SSCC35109__.RAST.CDS.1516 and Paeniclostridium_sordellii_SSCC35109__.RAST.CDS.1515 and Paeniclostridium_sordellii_SSCC35109__.RAST.CDS.1517 and unknown gene). MetaNetX MNXR84402.
- ATP + CO2 + Ammonium <-> ADP + Carbamoyl phosphate + 2 H+ in the cytoplasm. Carbamate kinase (EC 2.7.2.2), encoded by Paeniclostridium_sordellii_SSCC35109__.RAST.CDS.496 or Paeniclostridium_sordellii_SSCC35109__.RAST.CDS.1422. MetaNetX MNXR81878.
- 2-Oxoglutarate + erythro-4-hydroxy-L-glutamate(1-) -> 4-hydroxy-2-oxoglutarate(2-) + L-glutamate in the cytoplasm. L-Erythro-4-Hydroxyglutamate:2-Oxoglutarate Aminotransferase (EC 2.6.1.1), encoded by Paeniclostridium_sordellii_SSCC35109__.RAST.CDS.2774 or Paeniclostridium_sordellii_SSCC35109__.RAST.CDS.2329 or Paeniclostridium_sordellii_SSCC35109__.RAST.CDS.188 or Paeniclostridium_sordellii_SSCC35109__.RAST.CDS.2715 or Paeniclostridium_sordellii_SSCC35109__.RAST.CDS.2482 or Paeniclostridium_sordellii_SSCC35109__.RAST.CDS.3372 or Paeniclostridium_sordellii_SSCC35109__.RAST.CDS.1811 or Paeniclostridium_sordellii_SSCC35109__.RAST.CDS.84 or Paeniclostridium_sordellii_SSCC35109__.RAST.CDS.440. MetaNetX MNXR33771.
- 5-Methylthioadenosine + H2O -> 5-Methylthio-D-ribose + Adenine in the cytoplasm. methylthioadenosine nucleosidase (EC 3.2.2.16), encoded by (Paeniclostridium_sordellii_SSCC35109__.RAST.CDS.2595 or Paeniclostridium_sordellii_SSCC35109__.RAST.CDS.717 or Paeniclostridium_sordellii_SSCC35109__.RAST.CDS.562) and (Paeniclostridium_sordellii_SSCC35109__.RAST.CDS.562 or Paeniclostridium_sordellii_SSCC35109__.RAST.CDS.717 or Paeniclostridium_sordellii_SSCC35109__.RAST.CDS.2595). MetaNetX MNXR3638.
- Ornithine -> Ammonium + L-proline in the cytoplasm. ornithine cyclodeaminase (EC 4.3.1.12), encoded by Paeniclostridium_sordellii_SSCC35109__.RAST.CDS.3259 or Paeniclostridium_sordellii_SSCC35109__.RAST.CDS.1650. MetaNetX MNXR83536.
- NADP+ + L-proline <-> 1-Pyrroline-5-carboxylate + 2 H+ + NADPH in the cytoplasm. L-ProlineNADP+ 5-oxidoreductase (EC 1.5.1.2), encoded by Paeniclostridium_sordellii_SSCC35109__.RAST.CDS.3331. MetaNetX MNXR7299.
- NAD+ + L-proline -> 1-Pyrroline-5-carboxylate + 2 H+ + NADH in the cytoplasm. L-ProlineNAD+ 5-Oxidoreductase (EC 1.5.1.2, 1.5.99.8), encoded by Paeniclostridium_sordellii_SSCC35109__.RAST.CDS.3331. Rhea 14108; KEGG R01248; MetaNetX MNXR102303.
- FAD + L-proline -> 1-Pyrroline-5-carboxylate + FADH2 + H+ in the cytoplasm. Proline Dehydrogenase (EC 1.5.-.-, 1.5.99.8), no gene assigned. KEGG R10507; MetaNetX MNXR103187.
- trans-4-hydroxy-L-proline + FAD <-> L-1-Pyrroline-3-hydroxy-5-carboxylate + FADH2 + H+ in the cytoplasm. Proline dehydrogenase (trans-4-Hydroxy-L-proline) (EC 1.5.99.8), no gene assigned. MetaNetX MNXR85051.